Organism: Massilia psychrophila. Proteins placed by automatic annotation (unreviewed entries).

Member: pyrroloquinoline-quinone synthase (EC 1.3.3.11). Genes: pqqC (CR103_08290, A0A2G8T2E4)
  6-(2-amino-2-carboxyethyl)-7,8-dioxo-1,2,3,4,7,8-hexahydroquinoline-2,4-dicarboxylate + 3 O2 = pyrroloquinoline quinone + 2 H2O2 + 2 H2O + H(+) [RHEA:10692]
Member: PqqA peptide cyclase (EC 1.21.98.4). Genes: pqqE (CR103_08280, A0A2G8T2K5)
  [PQQ precursor protein] + S-adenosyl-L-methionine = E-Y cross-linked-[PQQ precursor protein] + 5'-deoxyadenosine + L-methionine + H(+) [RHEA:56836]
Other members. Genes: pqqB (CR103_08295, A0A2G8T2A7), pqqA (CR103_08300, A0A2G8T2J3), CR103_08285 (A0A2G8T2N9)

Pathway: pyrroloquinoline quinone biosynthesis (cofactor biosynthesis) in Massilia psychrophila.
